UDP-D-apiose biosynthesis (from UDP-D-glucuronate)

Organism: Oryza sativa japonica
Source: OryzaCyc PMN 17 (computationally predicted pathway/genome database)

Identifier: PWY-5113
Pathway class: UDP-sugar Biosynthesis
Part of: UDP-sugars interconversion
References: PMID 8798473, 12969423

Summary:
Supporting evidence for this pathway in Oryza sativa Japonica Group: This pathway is on the list of Ubiquitous Plant Pathways (UPP) that was generated for the COMET project, which includes pathways that are thought to be present in all or most land plants. All UPP pathways are automatically imported into databases regardless of Pathologic predictions. Summary from MetaCyc: General Background D-apiose is the only plant cell wall monosaccharide with a branched carbon skeleton. In higher plants it is mainly found as a component of the rhamnogalacturonan II (RGII) pectin fraction of the primary cell walls. In this pectic polysaccharide D-apiose acts as an attachment point for two complex side chains [PMID 8798473]. The linkage occurs through the formation of a cyclic diester between the hydroxyl groups of the furanose ring of D-apiose and borate. The two remaining hydroxyl groups of the RGII-bound borate diester react with a second D-apiose residue from another RGII chain to form a borate tetraester [PMID 8798473, 10224062]. The exact pathway leading to the incorporation of D-apiose into RGII remains largely unknown, although it is known that apiose is transferred from its activated form UDP-D-apiose. About This Pathway UDP-D-apiose is formed by the decarboxylation of UDP-α-D-glucuronate. This conversion occurs in a single enzymatic reaction that involves decarboxylation followed by re-arrangement of the carbon skeleton and ring contraction. The mechanism of formation of UDP-D-apiose has been proposed in [PMID 12969423]. The enzyme responsible for this reaction is bifunctional and also catalyze the decarboxylation of UDP-α-D-glucuronate to UDP-α-D-xylose, and has thus been named UDP-apiose/UDP-xylose synthase [PMID 12969423].

Reactions in order:
1. H+ + UDP-α-D-glucuronate => UDP-D-apiose + CO2 (EC 4.1.1; RXN-7770)
   no enzyme is linked to this step in the database
